Steroid biosynthesis - Coenobita brevimanus (land hermit crab)
KEGG pathway cbrm00100
Organism: Coenobita brevimanus (land hermit crab)
Projected from a reference pathway through KEGG orthologs, so not all of it need apply to this organism.
Only part of this genome's gene assignments is listed here.
Class: Metabolism > Lipid metabolism

Reactions
4,4-Dimethyl-5alpha-cholesta-8,14,24-trien-3beta-ol => 14-Demethyllanosterol. 14-Demethyllanosterol + NADP+ <=> 4,4-Dimethyl-5alpha-cholesta-8,14,24-trien-3beta-ol + NADPH + H+ (R05639, EC 1.3.1.70). Catalysed by Delta14-sterol reductase (lamin-B receptor): 145407034.
